A KEGG organism pathway
Organism: Demequina sp. TMPB413 (Prokaryotes > Bacteria > Actinomycetota > Demequina)
Derived from the reference map by orthology, which does not show that the pathway is active here.

Reaction sequence 1:
Step 1: D-Glucose 1-phosphate => dTDP-glucose. dTTP + D-Glucose 1-phosphate <=> Diphosphate + dTDP-glucose (R02328, EC 2.7.7.24). Catalysed by glucose-1-phosphate thymidylyltransferase: rfbA (LGT36_011425).
Step 2: dTDP-glucose => dTDP-4-oxo-6-deoxy-D-glucose. dTDP-glucose <=> dTDP-4-oxo-6-deoxy-D-glucose + H2O (R06513, EC 4.2.1.46). Catalysed by dTDP-glucose 4,6-dehydratase: rfbB (LGT36_011410).
Step 3: dTDP-4-oxo-6-deoxy-D-glucose <=> dTDP-4-dehydro-beta-L-rhamnose (R06514, EC 5.1.3.13). Catalysed by dTDP-4-dehydrorhamnose 3,5-epimerase: LGT36_011415.
Step 4: dTDP-4-dehydro-beta-L-rhamnose => dTDP-L-rhamnose. dTDP-L-rhamnose + NADP+ <=> dTDP-4-dehydro-beta-L-rhamnose + NADPH + H+ (R02777, EC 1.1.1.133). Catalysed by dTDP-4-dehydrorhamnose reductase: rfbD (LGT36_011420).

Name of this pathway: Polyketide sugar unit biosynthesis - Demequina sp. TMPB413
KEGG pathway dem00523
Class: Metabolism > Metabolism of terpenoids and polyketides

Modules complete in this genome:
  dTDP-L-Rha biosynthesis, Glc-1P => dTDP-L-Rha (M00793)
